Organism: Kribbella turkmenica. Proteins placed by automatic annotation (unreviewed entries).

Sub-pathway: FAD from FMN
Step 1 of 1: FAD synthase (EC 2.7.7.2); riboflavin kinase (EC 2.7.1.26). Genes: E1218_01700 (A0A4R4XI02)
  FMN + ATP + H(+) = FAD + diphosphate [RHEA:17237]
  riboflavin + ATP = FMN + ADP + H(+) [RHEA:14357]

Pathway: FAD biosynthesis (cofactor biosynthesis) in Kribbella turkmenica.
